Organism: Ceratophyllum demersum
Source: MapMan bin assignment (PLAZA 5.0)

Genes assigned to this bin (2):
- CDE06G0995
- CDE08G1067

MapMan bin: Photosynthesis > photophosphorylation > chlororespiration > NADH dehydrogenase-like (NDH) complex > assembly and maintenance > Cpn60 chaperonin heterodimer > subunit alpha
Identifier: 1.1.8.1.6.2.1
Parent bin: Photosynthesis > photophosphorylation > chlororespiration > NADH dehydrogenase-like (NDH) complex > assembly and maintenance > Cpn60 chaperonin heterodimer
